brassinosteroid biosynthesis II

Organism: Citrus sinensis
Source: SweetorangeCyc enzyme list, placed on PMN pathways by enzyme name (computationally predicted pathway/genome database)

Steps:
1. campesterol => campest-4-en-3β-ol (EC 5.3.3.1; RXN-709)
   no enzyme is linked to this step in the database
2. campest-4-en-3β-ol + NAD+ => campest-4-en-3-one + NADH + H+ (EC 1.1.1.357; RXN-710)
   no enzyme is linked to this step in the database
3. H+ + campest-4-en-3-one + dioxygen + NADPH => (22α)-hydroxy-campest-4-en-3-one + H2O + NADP+ (EC 1.14.13; RXN-4231)
   enzyme: campest-4-en-3-one hydroxylase, encoded by ORANGE1.1G039939M.G, ORANGE1.1G018520M.G, ORANGE1.1G011242M.G
4. H+ + campesterol + dioxygen + NADPH => (22α)-hydroxy-campesterol + H2O + NADP+ (EC 1.14.13; RXN-4225)
   enzyme: campesterol,NADPH:oxygen oxidoreductase, encoded by ORANGE1.1G039939M.G, ORANGE1.1G018520M.G, ORANGE1.1G011242M.G
5. (22α)-hydroxy-campesterol + an oxidized electron carrier => (22α)-hydroxy-campest-4-en-3-one + a reduced two electron carrier (EC 1.1.99; RXN-4226)
   no enzyme is linked to this step in the database
6. H+ + (22α)-hydroxy-campest-4-en-3-one + NADPH => (22S,24R)-22-hydroxy-5α-ergostan-3-one + NADP+ (EC 1.3.1; RXN-4229)
   no enzyme is linked to this step in the database
   follows step 3
7. H+ + campest-4-en-3-one + NADPH => (5α)-campestan-3-one + NADP+ (EC 1.3.1; RXN-711)
   no enzyme is linked to this step in the database
   follows step 2
8. H+ + (5α)-campestan-3-one + dioxygen + NADPH => (22S,24R)-22-hydroxy-5α-ergostan-3-one + H2O + NADP+ (EC 1.14.13; RXN-4230)
   no enzyme is linked to this step in the database
9. (22S,24R)-22-hydroxy-5α-ergostan-3-one + a reduced two electron carrier => 6-deoxocathasterone + an oxidized electron carrier (EC 1.1; RXN-4228)
   no enzyme is linked to this step in the database
   follows step 6
10. (5α)-campestan-3-one + a reduced two electron carrier => campestanol + an oxidized electron carrier (EC 1.1; RXN-712)
   no enzyme is linked to this step in the database
   follows step 7
11. H+ + campestanol + dioxygen + NADPH => 6-deoxocathasterone + H2O + NADP+ (EC 1.14.13; RXN-773)
   enzyme: campestanol hydroxylase, encoded by ORANGE1.1G039939M.G, ORANGE1.1G018520M.G, ORANGE1.1G011242M.G
12. 6-deoxocathasterone + dioxygen + a reduced two electron carrier => 6-deoxoteasterone + H2O + an oxidized electron carrier (EC 1.14.99; RXN-774)
   enzyme: 6-deoxocathasterone hydroxylase, encoded by ORANGE1.1G011522M.G
   follows step 9
13. 6-deoxoteasterone + an oxidized electron carrier => 3-dehydro-6-deoxoteasterone + a reduced two electron carrier (EC 1.1; RXN-775)
   no enzyme is linked to this step in the database
14. (22S,24R)-22-hydroxy-5α-ergostan-3-one + dioxygen + NADPH + H+ => 3-dehydro-6-deoxoteasterone + NADP+ + H2O (EC 1.14.13.112; RXN-11101)
   enzyme: (22S)-22-hydroxy-5alpha-campestan-3-one C-23 hydroxylase, encoded by ORANGE1.1G011403M.G, ORANGE1.1G010923M.G
   follows step 6
15. H+ + (22α)-hydroxy-campest-4-en-3-one + NADPH + dioxygen => (22R,23R)-22,23-dihydroxy-campest-4-en-3-one + NADP+ + H2O (EC 1.14.13; RXN-11530)
   enzyme: (22S)-22-hydroxy-campest-4-en-3-one C-23 hydroxylase, encoded by ORANGE1.1G011403M.G, ORANGE1.1G010923M.G
   follows step 5
16. H+ + (22α)-hydroxy-campesterol + NADPH + dioxygen => (22R,23R)-22,23-dihydroxycampesterol + NADP+ + H2O (EC 1.14.13; RXN-11529)
   enzyme: (22S)-22-hydroxy-campesterol C-23 hydroxylase, encoded by ORANGE1.1G011403M.G, ORANGE1.1G010923M.G
   follows step 4
17. (22R,23R)-22,23-dihydroxycampesterol + an oxidized electron carrier => (22R,23R)-22,23-dihydroxy-campest-4-en-3-one + a reduced two electron carrier (EC 1.1.99; RXN-11533)
   no enzyme is linked to this step in the database
18. (22R,23R)-22,23-dihydroxy-campest-4-en-3-one + a reduced two electron carrier => 3-dehydro-6-deoxoteasterone + an oxidized electron carrier (EC 1.1; RXN-11534)
   no enzyme is linked to this step in the database
   follows step 15
19. 3-dehydro-6-deoxoteasterone + a reduced two electron carrier => 6-deoxotyphasterol + an oxidized electron carrier (EC 1.1; RXN-776)
   no enzyme is linked to this step in the database
   follows step 14, 13
20. a reduced two electron carrier + (22S,24R)-22-hydroxy-5α-ergostan-3-one => 3-epi-6-deoxocathasterone + an oxidized electron carrier (EC 1.1.99; RXN-11532)
   no enzyme is linked to this step in the database
   follows step 6
21. H+ + 3-epi-6-deoxocathasterone + NADPH + dioxygen => 6-deoxotyphasterol + NADP+ + H2O (EC 1.14.13; RXN-11531)
   enzyme: 3-epi-6-deoxocathasterone C-23 hydroxylase, encoded by ORANGE1.1G011403M.G, ORANGE1.1G010923M.G

Genes (6): ORANGE1.1G039939M.G, ORANGE1.1G018520M.G, ORANGE1.1G011242M.G, ORANGE1.1G011522M.G, ORANGE1.1G011403M.G, ORANGE1.1G010923M.G

Identifier: PWY-2582
Synonyms: brassinosteroid biosynthesis - C-22 oxidation branch
Pathway class: Brassinosteroid Biosynthesis
Part of: superpathway of C28 brassinosteroid biosynthesis
Linked pathways: 6-deoxotyphasterol -> brassinosteroid biosynthesis I
Evidence in the reference record: experimental
References: PMID 10377996, 12376657, 17138693

Summary (from the reference record of this pathway):
Brassinosteroids are steroidal hormones that regulate the growth and development of plants. Brassinosteroids are C27, C28 and C29 steroids depending on their C-24 alkyl substituents. More than 50 free, naturally occurring brassinosteroids have been identified in plants, of which brassinolide (BL) is the most biologically active C28, and together with its C28 congeners, is distributed widely in the plant kingdom [PMID 15012241]. The biosynthesis pathway of brassinolide was initially elucidated using cultured Catharanthus roseus cells. Extensive metabolic studies suggested parallel-branched brassinolide pathways, namely the early and late C-6 oxidation pathways [PMID 14502988]. It has been proposed that the late C-6 oxidation pathway plays a predominant role in the light, whereas the early C-6 oxidation pathway is dominant in the dark (see brassinosteroid biosynthesis I) [PMID 10982435]. Recent studies suggest that there is a crosstalk between these parallel pathways, implying that they are not totally autonomous. The operation of an early C-22 oxidation branch of the brassinosteroid biosynthetic pathway has also been demonstrated [PMID 12376657]. The existence of this alternative biosynthesis branch has been postulated from the study of the Arabidopsis thaliana sax1 and det2 mutants. This novel bypass pathway is composed of C22-hydroxylated compounds. The sax1 phenotype could be rescued by application of synthetic 22α-hydroxy-campest-4-en-3-one and 22α-hydroxy-5α-campestan-3-one. These compounds have since been detected in planta [PMID 12376657, 11489171]. This C22α-hydroxy pathway seems to be active in the dark as, under those conditions, its compounds can also phenotypically restore dwf4 and det2 [PMID 10377996]. The Arabidopsis DWF4 which encodes a CYP90B1 monooxygenase was subsequently cloned. In vitro kinetic analysis showed that the Km value for campesterol was 9 times lower than that for campestanol, and that the catalytic efficiency (Kcat/Km) for campesterol was 325 times higher than that for campestanol [PMID 16460510]. In Arabidopsis seedlings, the concentration of campesterol was found to be 58 times higher than that of campestanol. Taken together it suggests that campesterol is the major substrate of CYP90B1 and that the C-22 hydroxylation branch is the main route of brassinosteroid biosynthesis in plants (at least in Arabidopsis) [PMID 16460510]. Additional shortcuts by C-23 hydroxylation have also been detected recently [PMID 17138693].
